L-methionine biosynthesis via de novo pathway in Microbacterium sorbitolivorans

Class: Amino-acid biosynthesis. Proteins placed by automatic annotation (unreviewed entries).

Sub-pathway: L-homoserine from L-aspartate
Step 1 of 3: aspartate kinase (EC 2.7.2.4). Genes: DTO57_09715 (A0A367XXX5)
  L-aspartate + ATP = 4-phospho-L-aspartate + ADP [RHEA:23776]
Step 2 of 3: aspartate-semialdehyde dehydrogenase (EC 1.2.1.11). Genes: asd (DTO57_09705, A0A367Y045)
  L-aspartate 4-semialdehyde + phosphate + NADP(+) = 4-phospho-L-aspartate + NADPH + H(+) [RHEA:24284]
Step 3 of 3: homoserine dehydrogenase (EC 1.1.1.3). Genes: DTO57_12250 (A0A367XTY7)
  L-homoserine + NAD(+) = L-aspartate 4-semialdehyde + NADH + H(+) [RHEA:15757]
  L-homoserine + NADP(+) = L-aspartate 4-semialdehyde + NADPH + H(+) [RHEA:15761]

Sub-pathway: O-acetyl-L-homoserine from L-homoserine
Step 1 of 1: homoserine O-acetyltransferase (EC 2.3.1.31). Genes: metXA (DTO57_12125, A0A367XTZ0)
  L-homoserine + acetyl-CoA = O-acetyl-L-homoserine + CoA [RHEA:13701]
